One subsystem of EMBL GEMs Ensifer adhaerens Casida A, a genome-scale metabolic model of Ensifer adhaerens Casida A: 11 reactions and 6 genes.
The model file names no subsystems; reactions are grouped by the subsystem or pathway that their identifiers have in BiGG, VMH, KEGG or MetaCyc, so a group may be only a fragment of its pathway.

1. Aldehyde dehydrogenase  propanal  NAD
   H2O + NAD+ + Propanal -> 2 H+ + NADH + Propionate (n-C3:0)  (cytosol)
   Genes: FA04_RS17530 [WP_034803039_1]

2. Aldehyde dehydrogenase  aminoacetaldehyde  NAD
   H2O + NAD+ + Aminoacetaldehyde -> Glycine + H+ + NADH  (cytosol)
   Genes: FA04_RS17530 [WP_034803039_1]

3. Aldehyde dehydrogenase  hexanal  NAD, EC 1.2.1.3, 1.2.1.36, 1.2.1.48
   H2O + NAD+ + Hexanal -> 2 H+ + Hexanoate (n-C6:0) + NADH  (cytosol)
   Genes: FA04_RS17530 [WP_034803039_1]

4. FORAMD, EC 3.5.1.49
   H2O + Formamide -> Formate + Ammonium  (cytosol)
   Genes: WP_082572988.1

5. Galactarate dehydratase, EC 4.2.1.42
   D Galactarate -> H2O + 5 Dehydro 4 deoxy D glucarate  (cytosol)
   Genes: FA04_RS17835 [WP_034801636_1]

6. 5 dehydro 4 deoxyglucarate aldolase, EC 4.1.2.20
   5 Dehydro 4 deoxy D glucarate -> Pyruvate + 2 Hydroxy 3 oxopropanoate  (cytosol)

7. 2 hydroxy 3 oxopropionate reductase  NAD, EC 1.1.1, 1.1.1.60
   (R)-Glycerate + NAD+ <-> H+ + NADH + 2 Hydroxy 3 oxopropanoate  (cytosol)
   Genes: FA04_RS08240 [WP_034795156_1]

8. Gluconokinase, EC 2.7.1.12
   ATP + D Gluconate -> 6-Phospho-D-gluconate + ADP + H+  (cytosol)

9. Inositol catabolic reactions  lumped
   ATP + 2-Inosose -> ADP + Dihydroxyacetone phosphate + 2 H+ + Malonate semialdehyde  (cytosol)

10. Maltodextrin glucosidase  dextrin
   2 H2O + Dextrin -> 2 D-Glucose  (cytosol)
   Genes: bglA [WP_034788951_1]

11. Tartrate decarboxylase, EC 4.1.1.73
   H+ + L-tartrate -> CO2 + (R)-Glycerate  (cytosol)
   Genes: FA04_RS30640 [WP_034798686_1]

Genes: FA04_RS17530, WP_082572988.1, FA04_RS17835, FA04_RS08240, bglA, FA04_RS30640

Subsystem: Carbohydrates and related molecules